Organism: Oryza brachyantha
Source: MapMan bin assignment (PLAZA 5.0)

Genes assigned to this bin (1):
- LOC102700470 (ADP-ribosylation factor-like protein 2)

MapMan bin: Cytoskeleton organisation > actin and tubulin folding > post-CCT Tubulin folding pathway > tubulin folding cofactor (ARL2)
Identifier: 20.3.3.2
Parent bin: Cytoskeleton organisation > actin and tubulin folding > post-CCT Tubulin folding pathway
